Hyaluronan biosynthesis in Corvus brachyrhynchos

Class: Glycan biosynthesis. Proteins placed by automatic annotation (unreviewed entries).

Member: hyaluronan synthase (EC 2.4.1.212). Genes: N302_07479 (A0A091F6R2)
  [hyaluronan](n) + UDP-N-acetyl-alpha-D-glucosamine = N-acetyl-beta-D-glucosaminyl-(1->4)-[hyaluronan](n) + UDP + H(+) [RHEA:20465]
  N-acetyl-beta-D-glucosaminyl-(1->4)-[hyaluronan](n) + UDP-alpha-D-glucuronate = [hyaluronan](n+1) + UDP + H(+) [RHEA:12528]
